Gut microbiome atlas model msp_0296: Lipopolysaccharide biosynthesis
Organism: unclassified Roseburia (metagenomic species pangenome msp_0296)
6 reactions.
The model file names no subsystems; reactions are grouped by the subsystem or pathway that their identifiers have in BiGG, VMH, KEGG or MetaCyc, so a group may be only a fragment of its pathway.

- H2O + 3-Deoxy-D-manno-octulosonate8-phosphate -> Phosphate + H+ + KDO in the cytosol. 3-Deoxy-D-manno-octulosonate-8-phosphate 8-phosphohydrolase (EC 3.1.3.45), no gene assigned.
- CTP + KDO -> PPi + CMP-KDO in the cytosol. CTP:3-deoxy-D-manno-octulosonate cytidylyltransferase (EC 2.7.7.38), no gene assigned.
- ATP + Lipid A disaccharide -> ADP + Lipid IV(A) in the cytosol. ATP:2,3,2',3'-tetrakis(3-hydroxytetradecanoyl)-D-glucosaminyl-beta- (EC 2.7.1.130), no gene assigned.
- ATP + D-Glycero-D-manno-heptose7-phosphate -> ADP + D-Glycero-D-manno-heptose1-7-bisphosphate in the cytosol. D-glycero-D-manno-heptose 7-phosphate kinase (EC 2.7.-.-, 2.7.1.-), no gene assigned.
- H2O + D-Glycero-D-manno-heptose1-7-bisphosphate -> Phosphate + H+ + D-Glycero-D-manno-heptose1-phosphate in the cytosol. D-glycero-D-manno-heptose 1,7-bisphosphate phosphatase (EC 3.1.-.-), no gene assigned.
- ATP + D-Glycero-D-manno-heptose1-phosphate <-> PPi + ADP-D-glycero-D-manno-heptose in the cytosol. D-glycero-D-manno-hepose 1-phosphate adenyltransferase (EC 2.7.-.-, 2.7.7.-), no gene assigned.